Membrane bioenergetics in Planktothrix tepida PCC 9214
Subsystem of EMBL GEMs Planktothrix tepida PCC 9214, a genome-scale metabolic model of Planktothrix tepida PCC 9214. It holds 3 reactions and 1 gene.
The model file names no subsystems; reactions are grouped by the subsystem or pathway that their identifiers have in BiGG, VMH, KEGG or MetaCyc, so a group may be only a fragment of its pathway.

1. FMN reductase  NADPH dependent (FMNRy)
   FMN + H+ + NADPH → NADP+ + Flavin mononucleotide reduced  (cytosol)

2. NADH dehydrogenase  Menaquinone 7  no proton (NADH4)
   H+ + NADH + Menaquinone 7 → NAD+ + Menaquinol 7  (cytosol)
   Genes: WP_072717698.1

3. Nitrate reductase (NTR3B)
   2 H+ [cytosol] + Nitrate [cytosol] + Menaquinol 7 [cytosol] → H2O [cytosol] + Nitrite [cytosol] + 2 H+ [extracellular space] + Menaquinone 7 [cytosol]